Heparin biosynthesis in Neodrepanis coruscans

Class: Glycan metabolism. Proteins placed by automatic annotation (unreviewed entries).

Other members. Genes: Ndst4 (NEOCOR_R06031, A0A7L2RFJ7)
